Organism: Cucumis melo
Source: PlantRegMap (part 4 of 6)
Method: promoter scan with the factor's binding motif, no further support

Genes with the motif in their promoter, continued:
MELO3C014147, MELO3C014150, MELO3C014151, MELO3C014152, MELO3C014153, MELO3C014156, MELO3C014157, MELO3C014158, MELO3C014159, MELO3C014161, MELO3C014164, MELO3C014168, MELO3C014169, MELO3C014170, MELO3C014171, MELO3C014173, MELO3C014175, MELO3C014179, MELO3C014180, MELO3C014181, MELO3C014182, MELO3C014184, MELO3C014193, MELO3C014194, MELO3C014197,
MELO3C014199, MELO3C014202, MELO3C014204, MELO3C014210, MELO3C014211, MELO3C014212, MELO3C014214, MELO3C014219, MELO3C014220, MELO3C014224, MELO3C014225, MELO3C014227, MELO3C014229, MELO3C014231, MELO3C014232, MELO3C014233, MELO3C014234, MELO3C014236, MELO3C014237, MELO3C014239, MELO3C014240, MELO3C014241, MELO3C014242, MELO3C014245, MELO3C014247,
MELO3C014248, MELO3C014249, MELO3C014250, MELO3C014255, MELO3C014256, MELO3C014259, MELO3C014260, MELO3C014262, MELO3C014263, MELO3C014264, MELO3C014265, MELO3C014266, MELO3C014268, MELO3C014269, MELO3C014270, MELO3C014271, MELO3C014276, MELO3C014277, MELO3C014278, MELO3C014279, MELO3C014283, MELO3C014284, MELO3C014288, MELO3C014289, MELO3C014290,
MELO3C014292, MELO3C014293, MELO3C014294, MELO3C014295, MELO3C014296, MELO3C014297, MELO3C014299, MELO3C014300, MELO3C014301, MELO3C014302, MELO3C014305, MELO3C014306, MELO3C014307, MELO3C014308, MELO3C014309, MELO3C014311, MELO3C014317, MELO3C014318, MELO3C014319, MELO3C014321, MELO3C014324, MELO3C014325, MELO3C014326, MELO3C014327, MELO3C014329,
MELO3C014330, MELO3C014340, MELO3C014342, MELO3C014347, MELO3C014348, MELO3C014350, MELO3C014351, MELO3C014353, MELO3C014356, MELO3C014358, MELO3C014359, MELO3C014361, MELO3C014362, MELO3C014363, MELO3C014369, MELO3C014371, MELO3C014372, MELO3C014376, MELO3C014380, MELO3C014382, MELO3C014383, MELO3C014384, MELO3C014385, MELO3C014386, MELO3C014387,
MELO3C014391, MELO3C014392, MELO3C014393, MELO3C014398, MELO3C014399, MELO3C014403, MELO3C014406, MELO3C014408, MELO3C014410, MELO3C014412, MELO3C014413, MELO3C014422, MELO3C014423, MELO3C014424, MELO3C014425, MELO3C014427, MELO3C014428, MELO3C014429, MELO3C014430, MELO3C014431, MELO3C014432, MELO3C014434, MELO3C014435, MELO3C014437, MELO3C014438,
MELO3C014439, MELO3C014441, MELO3C014445, MELO3C014446, MELO3C014447, MELO3C014448, MELO3C014449, MELO3C014451, MELO3C014453, MELO3C014454, MELO3C014456, MELO3C014457, MELO3C014460, MELO3C014462, MELO3C014463, MELO3C014464, MELO3C014470, MELO3C014471, MELO3C014472, MELO3C014474, MELO3C014476, MELO3C014477, MELO3C014478, MELO3C014479, MELO3C014481,
MELO3C014483, MELO3C014484, MELO3C014485, MELO3C014489, MELO3C014491, MELO3C014492, MELO3C014493, MELO3C014494, MELO3C014495, MELO3C014505, MELO3C014507, MELO3C014508, MELO3C014510, MELO3C014511, MELO3C014513, MELO3C014514, MELO3C014516, MELO3C014517, MELO3C014518, MELO3C014520, MELO3C014521, MELO3C014522, MELO3C014526, MELO3C014527, MELO3C014529,
MELO3C014536, MELO3C014537, MELO3C014541, MELO3C014542, MELO3C014545, MELO3C014546, MELO3C014547, MELO3C014551, MELO3C014552, MELO3C014553, MELO3C014556, MELO3C014557, MELO3C014559, MELO3C014560, MELO3C014561, MELO3C014566, MELO3C014567, MELO3C014571, MELO3C014572, MELO3C014573, MELO3C014574, MELO3C014576, MELO3C014582, MELO3C014584, MELO3C014586,
MELO3C014590, MELO3C014591, MELO3C014593, MELO3C014596, MELO3C014597, MELO3C014598, MELO3C014603, MELO3C014604, MELO3C014605, MELO3C014608, MELO3C014609, MELO3C014610, MELO3C014613, MELO3C014614, MELO3C014618, MELO3C014619, MELO3C014620, MELO3C014621, MELO3C014622, MELO3C014623, MELO3C014627, MELO3C014629, MELO3C014630, MELO3C014639, MELO3C014641,
MELO3C014646, MELO3C014648, MELO3C014654, MELO3C014655, MELO3C014660, MELO3C014662, MELO3C014664, MELO3C014666, MELO3C014667, MELO3C014669, MELO3C014672, MELO3C014674, MELO3C014675, MELO3C014676, MELO3C014677, MELO3C014680, MELO3C014681, MELO3C014682, MELO3C014686, MELO3C014687, MELO3C014689, MELO3C014690, MELO3C014691, MELO3C014692, MELO3C014696,
MELO3C014698, MELO3C014700, MELO3C014702, MELO3C014703, MELO3C014704, MELO3C014705, MELO3C014706, MELO3C014707, MELO3C014708, MELO3C014710, MELO3C014715, MELO3C014721, MELO3C014722, MELO3C014723, MELO3C014724, MELO3C014729, MELO3C014731, MELO3C014732, MELO3C014733, MELO3C014735, MELO3C014736, MELO3C014738, MELO3C014746, MELO3C014748, MELO3C014749,
MELO3C014751, MELO3C014752, MELO3C014753, MELO3C014754, MELO3C014755, MELO3C014756, MELO3C014757, MELO3C014758, MELO3C014760, MELO3C014761, MELO3C014762, MELO3C014764, MELO3C014767, MELO3C014773, MELO3C014774, MELO3C014777, MELO3C014778, MELO3C014779, MELO3C014781, MELO3C014784, MELO3C014785, MELO3C014789, MELO3C014791, MELO3C014795, MELO3C014796,
MELO3C014799, MELO3C014805, MELO3C014809, MELO3C014810, MELO3C014811, MELO3C014812, MELO3C014814, MELO3C014815, MELO3C014816, MELO3C014820, MELO3C014821, MELO3C014823, MELO3C014825, MELO3C014828, MELO3C014829, MELO3C014830, MELO3C014832, MELO3C014834, MELO3C014835, MELO3C014836, MELO3C014837, MELO3C014838, MELO3C014840, MELO3C014845, MELO3C014850,
MELO3C014852, MELO3C014855, MELO3C014857, MELO3C014860, MELO3C014861, MELO3C014866, MELO3C014867, MELO3C014872, MELO3C014876, MELO3C014878, MELO3C014880, MELO3C014888, MELO3C014895, MELO3C014896, MELO3C014897, MELO3C014898, MELO3C014899, MELO3C014900, MELO3C014903, MELO3C014905, MELO3C014906, MELO3C014908, MELO3C014909, MELO3C014911, MELO3C014916,
MELO3C014920, MELO3C014922, MELO3C014925, MELO3C014926, MELO3C014927, MELO3C014928, MELO3C014929, MELO3C014932, MELO3C014934, MELO3C014935, MELO3C014936, MELO3C014937, MELO3C014938, MELO3C014939, MELO3C014941, MELO3C014944, MELO3C014945, MELO3C014946, MELO3C014948, MELO3C014949, MELO3C014951, MELO3C014954, MELO3C014958, MELO3C014959, MELO3C014960,
MELO3C014962, MELO3C014965, MELO3C014966, MELO3C014968, MELO3C014969, MELO3C014971, MELO3C014976, MELO3C014980, MELO3C014983, MELO3C014984, MELO3C014988, MELO3C014989, MELO3C015000, MELO3C015001, MELO3C015005, MELO3C015007, MELO3C015008, MELO3C015012, MELO3C015015, MELO3C015016, MELO3C015020, MELO3C015030, MELO3C015031, MELO3C015034, MELO3C015039,
MELO3C015040, MELO3C015041, MELO3C015045, MELO3C015049, MELO3C015050, MELO3C015051, MELO3C015054, MELO3C015055, MELO3C015057, MELO3C015058, MELO3C015059, MELO3C015060, MELO3C015067, MELO3C015068, MELO3C015072, MELO3C015079, MELO3C015080, MELO3C015082, MELO3C015083, MELO3C015086, MELO3C015087, MELO3C015089, MELO3C015093, MELO3C015094, MELO3C015095,
MELO3C015098, MELO3C015100, MELO3C015102, MELO3C015103, MELO3C015104, MELO3C015111, MELO3C015112, MELO3C015113, MELO3C015115, MELO3C015116, MELO3C015118, MELO3C015120, MELO3C015121, MELO3C015122, MELO3C015123, MELO3C015126, MELO3C015127, MELO3C015131, MELO3C015135, MELO3C015137, MELO3C015139, MELO3C015148, MELO3C015151, MELO3C015152, MELO3C015155,
MELO3C015157, MELO3C015158, MELO3C015160, MELO3C015162, MELO3C015163, MELO3C015164, MELO3C015166, MELO3C015169, MELO3C015170, MELO3C015171, MELO3C015177, MELO3C015180, MELO3C015183, MELO3C015184, MELO3C015186, MELO3C015189, MELO3C015192, MELO3C015194, MELO3C015196, MELO3C015198, MELO3C015200, MELO3C015207, MELO3C015209, MELO3C015210, MELO3C015211,
MELO3C015214, MELO3C015219, MELO3C015228, MELO3C015233, MELO3C015235, MELO3C015237, MELO3C015238, MELO3C015239, MELO3C015240, MELO3C015243, MELO3C015247, MELO3C015249, MELO3C015252, MELO3C015253, MELO3C015254, MELO3C015258, MELO3C015265, MELO3C015267, MELO3C015268, MELO3C015271, MELO3C015273, MELO3C015274, MELO3C015275, MELO3C015276, MELO3C015277,
MELO3C015278, MELO3C015280, MELO3C015281, MELO3C015282, MELO3C015286, MELO3C015287, MELO3C015288, MELO3C015289, MELO3C015290, MELO3C015292, MELO3C015298, MELO3C015299, MELO3C015303, MELO3C015306, MELO3C015308, MELO3C015309, MELO3C015311, MELO3C015312, MELO3C015313, MELO3C015315, MELO3C015319, MELO3C015321, MELO3C015325, MELO3C015327, MELO3C015328,
MELO3C015332, MELO3C015334, MELO3C015335, MELO3C015336, MELO3C015337, MELO3C015338, MELO3C015339, MELO3C015340, MELO3C015341, MELO3C015343, MELO3C015346, MELO3C015352, MELO3C015354, MELO3C015357, MELO3C015358, MELO3C015363, MELO3C015366, MELO3C015367, MELO3C015371, MELO3C015374, MELO3C015375, MELO3C015376, MELO3C015382, MELO3C015383, MELO3C015384,
MELO3C015386, MELO3C015388, MELO3C015389, MELO3C015392, MELO3C015399, MELO3C015400, MELO3C015402, MELO3C015403, MELO3C015405, MELO3C015406, MELO3C015408, MELO3C015409, MELO3C015411, MELO3C015412, MELO3C015414, MELO3C015415, MELO3C015416, MELO3C015417, MELO3C015418, MELO3C015419, MELO3C015422, MELO3C015423, MELO3C015426, MELO3C015427, MELO3C015428,
MELO3C015430, MELO3C015432, MELO3C015435, MELO3C015443, MELO3C015444, MELO3C015445, MELO3C015446, MELO3C015448, MELO3C015450, MELO3C015454, MELO3C015456, MELO3C015457, MELO3C015459, MELO3C015461, MELO3C015465, MELO3C015466, MELO3C015468, MELO3C015469, MELO3C015471, MELO3C015472, MELO3C015473, MELO3C015474, MELO3C015475, MELO3C015479, MELO3C015483,
MELO3C015490, MELO3C015491, MELO3C015492, MELO3C015493, MELO3C015499, MELO3C015501, MELO3C015502, MELO3C015503, MELO3C015504, MELO3C015507, MELO3C015510, MELO3C015511, MELO3C015512, MELO3C015513, MELO3C015515, MELO3C015518, MELO3C015522, MELO3C015526, MELO3C015527, MELO3C015530, MELO3C015531, MELO3C015532, MELO3C015534, MELO3C015539, MELO3C015541,
MELO3C015543, MELO3C015544, MELO3C015546, MELO3C015549, MELO3C015552, MELO3C015555, MELO3C015563, MELO3C015566, MELO3C015567, MELO3C015568, MELO3C015570, MELO3C015574, MELO3C015575, MELO3C015576, MELO3C015577, MELO3C015579, MELO3C015580, MELO3C015583, MELO3C015584, MELO3C015585, MELO3C015591, MELO3C015600, MELO3C015601, MELO3C015602, MELO3C015603,
MELO3C015604, MELO3C015607, MELO3C015608, MELO3C015612, MELO3C015613, MELO3C015615, MELO3C015616, MELO3C015618, MELO3C015622, MELO3C015626, MELO3C015627, MELO3C015630, MELO3C015631, MELO3C015633, MELO3C015635, MELO3C015638, MELO3C015640, MELO3C015641, MELO3C015643, MELO3C015649, MELO3C015651, MELO3C015657, MELO3C015661, MELO3C015665, MELO3C015667,
MELO3C015669, MELO3C015670, MELO3C015675, MELO3C015677, MELO3C015678, MELO3C015681, MELO3C015682, MELO3C015686, MELO3C015687, MELO3C015690, MELO3C015691, MELO3C015692, MELO3C015694, MELO3C015695, MELO3C015697, MELO3C015698, MELO3C015700, MELO3C015702, MELO3C015705, MELO3C015707, MELO3C015710, MELO3C015711, MELO3C015717, MELO3C015718, MELO3C015726,
MELO3C015727, MELO3C015728, MELO3C015729, MELO3C015730, MELO3C015737, MELO3C015739, MELO3C015744, MELO3C015746, MELO3C015748, MELO3C015749, MELO3C015753, MELO3C015758, MELO3C015759, MELO3C015760, MELO3C015762, MELO3C015763, MELO3C015764, MELO3C015766, MELO3C015768, MELO3C015769, MELO3C015773, MELO3C015774, MELO3C015776, MELO3C015778, MELO3C015779,
MELO3C015781, MELO3C015784, MELO3C015785, MELO3C015787, MELO3C015789, MELO3C015791, MELO3C015792, MELO3C015793, MELO3C015797, MELO3C015798, MELO3C015799, MELO3C015801, MELO3C015804, MELO3C015806, MELO3C015808, MELO3C015815, MELO3C015816, MELO3C015818, MELO3C015819, MELO3C015823, MELO3C015825, MELO3C015826, MELO3C015827, MELO3C015829, MELO3C015830,
MELO3C015831, MELO3C015832, MELO3C015833, MELO3C015834, MELO3C015835, MELO3C015837, MELO3C015838, MELO3C015839, MELO3C015842, MELO3C015843, MELO3C015844, MELO3C015845, MELO3C015846, MELO3C015848, MELO3C015850, MELO3C015851, MELO3C015852, MELO3C015854, MELO3C015858, MELO3C015860, MELO3C015870, MELO3C015878, MELO3C015880, MELO3C015883, MELO3C015884,
MELO3C015886, MELO3C015888, MELO3C015889, MELO3C015895, MELO3C015898, MELO3C015900, MELO3C015901, MELO3C015906, MELO3C015907, MELO3C015910, MELO3C015911, MELO3C015914, MELO3C015915, MELO3C015916, MELO3C015918, MELO3C015920, MELO3C015922, MELO3C015923, MELO3C015924, MELO3C015925, MELO3C015926, MELO3C015929, MELO3C015930, MELO3C015933, MELO3C015936,
MELO3C015940, MELO3C015941, MELO3C015942, MELO3C015943, MELO3C015945, MELO3C015946, MELO3C015947, MELO3C015948, MELO3C015949, MELO3C015950, MELO3C015954, MELO3C015956, MELO3C015961, MELO3C015963, MELO3C015965, MELO3C015976, MELO3C015979, MELO3C015980, MELO3C015983, MELO3C015992, MELO3C015994, MELO3C015997, MELO3C015998, MELO3C015999, MELO3C016000,
MELO3C016003, MELO3C016004, MELO3C016005, MELO3C016007, MELO3C016009, MELO3C016013, MELO3C016015, MELO3C016021, MELO3C016022, MELO3C016025, MELO3C016030, MELO3C016031, MELO3C016032, MELO3C016036, MELO3C016037, MELO3C016038, MELO3C016041, MELO3C016042, MELO3C016043, MELO3C016044, MELO3C016045, MELO3C016046, MELO3C016048, MELO3C016049, MELO3C016053,
MELO3C016056, MELO3C016059, MELO3C016060, MELO3C016061, MELO3C016062, MELO3C016063, MELO3C016066, MELO3C016068, MELO3C016069, MELO3C016074, MELO3C016075, MELO3C016078, MELO3C016079, MELO3C016080, MELO3C016081, MELO3C016082, MELO3C016085, MELO3C016087, MELO3C016088, MELO3C016089, MELO3C016091, MELO3C016093, MELO3C016095, MELO3C016098, MELO3C016100,
MELO3C016101, MELO3C016102, MELO3C016105, MELO3C016106, MELO3C016109, MELO3C016111, MELO3C016116, MELO3C016119, MELO3C016120, MELO3C016121, MELO3C016123, MELO3C016124, MELO3C016125, MELO3C016126, MELO3C016129, MELO3C016130, MELO3C016131, MELO3C016132, MELO3C016133, MELO3C016135, MELO3C016137, MELO3C016138, MELO3C016141, MELO3C016147, MELO3C016148,
MELO3C016149, MELO3C016153, MELO3C016155, MELO3C016158, MELO3C016162, MELO3C016164, MELO3C016165, MELO3C016166, MELO3C016167, MELO3C016168, MELO3C016170, MELO3C016172, MELO3C016173, MELO3C016174, MELO3C016176, MELO3C016179, MELO3C016181, MELO3C016182, MELO3C016183, MELO3C016184, MELO3C016185, MELO3C016187, MELO3C016188, MELO3C016191, MELO3C016192,
MELO3C016193, MELO3C016195, MELO3C016196, MELO3C016200, MELO3C016201, MELO3C016202, MELO3C016204, MELO3C016206, MELO3C016207, MELO3C016210, MELO3C016212, MELO3C016214, MELO3C016215, MELO3C016218, MELO3C016219, MELO3C016221, MELO3C016222, MELO3C016223, MELO3C016224, MELO3C016226, MELO3C016227, MELO3C016229, MELO3C016230, MELO3C016231, MELO3C016233,
MELO3C016236, MELO3C016237, MELO3C016241, MELO3C016242, MELO3C016246, MELO3C016247, MELO3C016248, MELO3C016250, MELO3C016251, MELO3C016253, MELO3C016256, MELO3C016258, MELO3C016261, MELO3C016266, MELO3C016268, MELO3C016269, MELO3C016270, MELO3C016272, MELO3C016273, MELO3C016275, MELO3C016281, MELO3C016287, MELO3C016290, MELO3C016292, MELO3C016294,
MELO3C016295, MELO3C016296, MELO3C016297, MELO3C016300, MELO3C016301, MELO3C016302, MELO3C016304, MELO3C016305, MELO3C016306, MELO3C016307, MELO3C016308, MELO3C016310, MELO3C016311, MELO3C016312, MELO3C016313, MELO3C016315, MELO3C016317, MELO3C016319, MELO3C016320, MELO3C016322, MELO3C016325, MELO3C016329, MELO3C016332, MELO3C016340, MELO3C016341,
MELO3C016342, MELO3C016343, MELO3C016344, MELO3C016345, MELO3C016346, MELO3C016348, MELO3C016351, MELO3C016352, MELO3C016356, MELO3C016359, MELO3C016360, MELO3C016361, MELO3C016363, MELO3C016364, MELO3C016366, MELO3C016367, MELO3C016369, MELO3C016370, MELO3C016371, MELO3C016373, MELO3C016374, MELO3C016375, MELO3C016378, MELO3C016381, MELO3C016383,
MELO3C016386, MELO3C016387, MELO3C016388, MELO3C016389, MELO3C016390, MELO3C016395, MELO3C016398, MELO3C016399, MELO3C016400, MELO3C016401, MELO3C016402, MELO3C016404, MELO3C016407, MELO3C016413, MELO3C016416, MELO3C016417, MELO3C016420, MELO3C016421, MELO3C016424, MELO3C016430, MELO3C016434, MELO3C016435, MELO3C016437, MELO3C016443, MELO3C016444,
MELO3C016447, MELO3C016448, MELO3C016450, MELO3C016451, MELO3C016458, MELO3C016459, MELO3C016462, MELO3C016463, MELO3C016473, MELO3C016475, MELO3C016476, MELO3C016478, MELO3C016481, MELO3C016482, MELO3C016483, MELO3C016484, MELO3C016485, MELO3C016486, MELO3C016488, MELO3C016493, MELO3C016496, MELO3C016498, MELO3C016502, MELO3C016503, MELO3C016507,
MELO3C016510, MELO3C016514, MELO3C016515, MELO3C016517, MELO3C016520, MELO3C016521, MELO3C016522, MELO3C016524, MELO3C016525, MELO3C016528, MELO3C016531, MELO3C016532, MELO3C016536, MELO3C016540, MELO3C016544, MELO3C016545, MELO3C016549, MELO3C016551, MELO3C016552, MELO3C016553, MELO3C016559, MELO3C016566, MELO3C016567, MELO3C016569, MELO3C016570,
MELO3C016571, MELO3C016575, MELO3C016577, MELO3C016578, MELO3C016579, MELO3C016581, MELO3C016583, MELO3C016584, MELO3C016585, MELO3C016587, MELO3C016588, MELO3C016593, MELO3C016606, MELO3C016607, MELO3C016609, MELO3C016613, MELO3C016616, MELO3C016619, MELO3C016625, MELO3C016628, MELO3C016629, MELO3C016630, MELO3C016634, MELO3C016635, MELO3C016636,
MELO3C016640, MELO3C016641, MELO3C016642, MELO3C016646, MELO3C016652, MELO3C016653, MELO3C016655, MELO3C016657, MELO3C016660, MELO3C016661, MELO3C016667, MELO3C016671, MELO3C016673, MELO3C016679, MELO3C016683, MELO3C016685, MELO3C016687, MELO3C016689, MELO3C016690, MELO3C016693, MELO3C016694, MELO3C016695, MELO3C016696, MELO3C016697, MELO3C016698,
MELO3C016701, MELO3C016702, MELO3C016706, MELO3C016707, MELO3C016710, MELO3C016711, MELO3C016712, MELO3C016714, MELO3C016715, MELO3C016717, MELO3C016719, MELO3C016721, MELO3C016723, MELO3C016724, MELO3C016725, MELO3C016727, MELO3C016728, MELO3C016730, MELO3C016734, MELO3C016735, MELO3C016738, MELO3C016739, MELO3C016740, MELO3C016743, MELO3C016744,
MELO3C016745, MELO3C016747, MELO3C016748, MELO3C016753, MELO3C016754, MELO3C016757, MELO3C016760, MELO3C016761, MELO3C016763, MELO3C016765, MELO3C016766, MELO3C016768, MELO3C016770, MELO3C016772, MELO3C016774, MELO3C016777, MELO3C016779, MELO3C016780, MELO3C016781, MELO3C016784, MELO3C016785, MELO3C016789, MELO3C016791, MELO3C016795, MELO3C016796,
MELO3C016797, MELO3C016798, MELO3C016802, MELO3C016804, MELO3C016807, MELO3C016808, MELO3C016811, MELO3C016812, MELO3C016815, MELO3C016816, MELO3C016817, MELO3C016819, MELO3C016820, MELO3C016821, MELO3C016823, MELO3C016825, MELO3C016826, MELO3C016827, MELO3C016828, MELO3C016830, MELO3C016831, MELO3C016832, MELO3C016834, MELO3C016835, MELO3C016838,
MELO3C016840, MELO3C016841, MELO3C016842, MELO3C016845, MELO3C016846, MELO3C016847, MELO3C016848, MELO3C016850, MELO3C016853, MELO3C016854, MELO3C016856, MELO3C016861, MELO3C016862, MELO3C016864, MELO3C016866, MELO3C016867, MELO3C016869, MELO3C016871, MELO3C016872, MELO3C016875, MELO3C016876, MELO3C016877, MELO3C016878, MELO3C016879, MELO3C016881,
MELO3C016884, MELO3C016886, MELO3C016888, MELO3C016889, MELO3C016898, MELO3C016901, MELO3C016903, MELO3C016905, MELO3C016908, MELO3C016910, MELO3C016911, MELO3C016912, MELO3C016914, MELO3C016916, MELO3C016917, MELO3C016920, MELO3C016922, MELO3C016923, MELO3C016924, MELO3C016925, MELO3C016929, MELO3C016931, MELO3C016932, MELO3C016933, MELO3C016934,
MELO3C016935, MELO3C016938, MELO3C016939, MELO3C016941, MELO3C016942, MELO3C016943, MELO3C016944, MELO3C016947, MELO3C016952, MELO3C016953, MELO3C016954, MELO3C016956, MELO3C016958, MELO3C016963, MELO3C016966, MELO3C016967, MELO3C016968, MELO3C016971, MELO3C016972, MELO3C016974, MELO3C016975, MELO3C016976, MELO3C016978, MELO3C016983, MELO3C016985,
MELO3C016988, MELO3C016992, MELO3C016994, MELO3C016995, MELO3C016999, MELO3C017000, MELO3C017003, MELO3C017004, MELO3C017005, MELO3C017006, MELO3C017007, MELO3C017009, MELO3C017011, MELO3C017012, MELO3C017015, MELO3C017016, MELO3C017017, MELO3C017018, MELO3C017019, MELO3C017022, MELO3C017023, MELO3C017025, MELO3C017028, MELO3C017030, MELO3C017034,
MELO3C017035, MELO3C017036, MELO3C017037, MELO3C017039, MELO3C017041, MELO3C017042, MELO3C017045, MELO3C017046, MELO3C017047, MELO3C017048, MELO3C017049, MELO3C017050, MELO3C017052, MELO3C017054, MELO3C017057, MELO3C017058, MELO3C017059, MELO3C017060, MELO3C017061, MELO3C017065, MELO3C017066, MELO3C017067, MELO3C017068, MELO3C017069, MELO3C017072,
MELO3C017075, MELO3C017077, MELO3C017078, MELO3C017081, MELO3C017082, MELO3C017083, MELO3C017087, MELO3C017088, MELO3C017089, MELO3C017090, MELO3C017091, MELO3C017095, MELO3C017097, MELO3C017098, MELO3C017099, MELO3C017100, MELO3C017101, MELO3C017102, MELO3C017104, MELO3C017106, MELO3C017107, MELO3C017108, MELO3C017109, MELO3C017110, MELO3C017112,
MELO3C017113, MELO3C017115, MELO3C017116, MELO3C017121, MELO3C017122, MELO3C017126, MELO3C017127, MELO3C017128, MELO3C017130, MELO3C017131, MELO3C017134, MELO3C017135, MELO3C017136, MELO3C017140, MELO3C017141, MELO3C017142, MELO3C017144, MELO3C017146, MELO3C017147, MELO3C017148, MELO3C017150, MELO3C017157, MELO3C017158, MELO3C017159, MELO3C017162,
MELO3C017164, MELO3C017168, MELO3C017169, MELO3C017171, MELO3C017176, MELO3C017178, MELO3C017182, MELO3C017184, MELO3C017185, MELO3C017188, MELO3C017189, MELO3C017190, MELO3C017192, MELO3C017193, MELO3C017194, MELO3C017195, MELO3C017196, MELO3C017197, MELO3C017198, MELO3C017200, MELO3C017202, MELO3C017203, MELO3C017207, MELO3C017210, MELO3C017211,
MELO3C017212, MELO3C017213, MELO3C017218, MELO3C017219, MELO3C017220, MELO3C017222, MELO3C017224, MELO3C017227, MELO3C017228, MELO3C017230, MELO3C017231, MELO3C017235, MELO3C017239, MELO3C017242, MELO3C017243, MELO3C017244, MELO3C017245, MELO3C017252, MELO3C017254, MELO3C017256, MELO3C017258, MELO3C017259, MELO3C017261, MELO3C017268, MELO3C017269,
MELO3C017270, MELO3C017273, MELO3C017276, MELO3C017277, MELO3C017280, MELO3C017282, MELO3C017284, MELO3C017286, MELO3C017288, MELO3C017289, MELO3C017292, MELO3C017295, MELO3C017296, MELO3C017297, MELO3C017298, MELO3C017299, MELO3C017300, MELO3C017303, MELO3C017305, MELO3C017307, MELO3C017308, MELO3C017309, MELO3C017311, MELO3C017314, MELO3C017317,
MELO3C017318, MELO3C017319, MELO3C017322, MELO3C017323, MELO3C017325, MELO3C017332, MELO3C017334, MELO3C017338, MELO3C017339, MELO3C017345, MELO3C017347, MELO3C017348, MELO3C017350, MELO3C017352, MELO3C017353, MELO3C017355, MELO3C017357, MELO3C017358, MELO3C017359, MELO3C017360, MELO3C017361, MELO3C017366, MELO3C017371, MELO3C017373, MELO3C017374,
MELO3C017375, MELO3C017376, MELO3C017378, MELO3C017380, MELO3C017383, MELO3C017385, MELO3C017400, MELO3C017402, MELO3C017403, MELO3C017406, MELO3C017407, MELO3C017408, MELO3C017409, MELO3C017411, MELO3C017414, MELO3C017415, MELO3C017416, MELO3C017418, MELO3C017419, MELO3C017420, MELO3C017422, MELO3C017423, MELO3C017424, MELO3C017428, MELO3C017430,
MELO3C017432, MELO3C017433, MELO3C017434, MELO3C017437, MELO3C017440, MELO3C017444, MELO3C017448, MELO3C017449, MELO3C017451, MELO3C017452, MELO3C017453, MELO3C017455, MELO3C017457, MELO3C017458, MELO3C017459, MELO3C017461, MELO3C017464, MELO3C017466, MELO3C017467, MELO3C017469, MELO3C017470, MELO3C017471, MELO3C017475, MELO3C017476, MELO3C017478,
MELO3C017479, MELO3C017480, MELO3C017482, MELO3C017483, MELO3C017485, MELO3C017488, MELO3C017491, MELO3C017492, MELO3C017493, MELO3C017495, MELO3C017496, MELO3C017498, MELO3C017499, MELO3C017501, MELO3C017507, MELO3C017508, MELO3C017509, MELO3C017510, MELO3C017512, MELO3C017514, MELO3C017515, MELO3C017516, MELO3C017521, MELO3C017523, MELO3C017538,
MELO3C017540, MELO3C017545, MELO3C017547, MELO3C017549, MELO3C017553, MELO3C017557, MELO3C017558, MELO3C017559, MELO3C017561, MELO3C017563, MELO3C017564, MELO3C017567, MELO3C017568, MELO3C017570, MELO3C017572, MELO3C017573, MELO3C017575, MELO3C017576, MELO3C017577, MELO3C017578, MELO3C017581, MELO3C017583, MELO3C017584, MELO3C017586, MELO3C017587,
MELO3C017588, MELO3C017591, MELO3C017593, MELO3C017595, MELO3C017596, MELO3C017597, MELO3C017598, MELO3C017599, MELO3C017603, MELO3C017605, MELO3C017606, MELO3C017608, MELO3C017611, MELO3C017613, MELO3C017615, MELO3C017616, MELO3C017618, MELO3C017623, MELO3C017625, MELO3C017628, MELO3C017630, MELO3C017631, MELO3C017632, MELO3C017636, MELO3C017638,
MELO3C017641, MELO3C017642, MELO3C017644, MELO3C017645, MELO3C017647, MELO3C017651, MELO3C017655, MELO3C017657, MELO3C017660, MELO3C017662, MELO3C017663, MELO3C017664, MELO3C017668, MELO3C017669, MELO3C017670, MELO3C017671, MELO3C017672, MELO3C017674, MELO3C017675, MELO3C017676, MELO3C017677, MELO3C017679, MELO3C017680, MELO3C017681, MELO3C017682,
MELO3C017683, MELO3C017684, MELO3C017686, MELO3C017693, MELO3C017694, MELO3C017697, MELO3C017699, MELO3C017701, MELO3C017704, MELO3C017705, MELO3C017706, MELO3C017708, MELO3C017709, MELO3C017712, MELO3C017721, MELO3C017726, MELO3C017727, MELO3C017731, MELO3C017733, MELO3C017734, MELO3C017735, MELO3C017736, MELO3C017740, MELO3C017741, MELO3C017743,
MELO3C017745, MELO3C017746, MELO3C017748, MELO3C017751, MELO3C017752, MELO3C017753, MELO3C017754, MELO3C017755, MELO3C017756, MELO3C017758, MELO3C017761, MELO3C017762, MELO3C017763, MELO3C017765, MELO3C017766, MELO3C017767, MELO3C017768, MELO3C017770, MELO3C017771, MELO3C017778, MELO3C017780, MELO3C017786, MELO3C017790, MELO3C017791, MELO3C017793,
MELO3C017794, MELO3C017795, MELO3C017796, MELO3C017797, MELO3C017798, MELO3C017800, MELO3C017801, MELO3C017803, MELO3C017807, MELO3C017811, MELO3C017812, MELO3C017813, MELO3C017814, MELO3C017815, MELO3C017819, MELO3C017825, MELO3C017826, MELO3C017832, MELO3C017833, MELO3C017834, MELO3C017836, MELO3C017837, MELO3C017838, MELO3C017839, MELO3C017841,
MELO3C017843, MELO3C017844, MELO3C017845, MELO3C017846, MELO3C017847, MELO3C017848, MELO3C017849, MELO3C017850, MELO3C017852, MELO3C017853, MELO3C017854, MELO3C017855, MELO3C017858, MELO3C017859, MELO3C017860, MELO3C017861, MELO3C017862, MELO3C017863, MELO3C017864, MELO3C017867, MELO3C017871, MELO3C017872, MELO3C017877, MELO3C017880, MELO3C017881,
MELO3C017882, MELO3C017884, MELO3C017885, MELO3C017886, MELO3C017887, MELO3C017897, MELO3C017898, MELO3C017900, MELO3C017901, MELO3C017902, MELO3C017905, MELO3C017909, MELO3C017910, MELO3C017912, MELO3C017913, MELO3C017914, MELO3C017915, MELO3C017916, MELO3C017918, MELO3C017920, MELO3C017921, MELO3C017922, MELO3C017923, MELO3C017924, MELO3C017925,
MELO3C017926, MELO3C017927, MELO3C017928, MELO3C017929, MELO3C017930, MELO3C017934, MELO3C017935, MELO3C017936, MELO3C017938, MELO3C017940, MELO3C017941, MELO3C017942, MELO3C017943, MELO3C017944, MELO3C017945, MELO3C017949, MELO3C017953, MELO3C017954, MELO3C017955, MELO3C017959, MELO3C017961, MELO3C017962, MELO3C017963, MELO3C017964, MELO3C017965,
MELO3C017968, MELO3C017969, MELO3C017970, MELO3C017972, MELO3C017973, MELO3C017974, MELO3C017980, MELO3C017981, MELO3C017984, MELO3C017985, MELO3C017987, MELO3C017988, MELO3C017989, MELO3C017990, MELO3C017991, MELO3C017994, MELO3C017995, MELO3C017996, MELO3C018005, MELO3C018008, MELO3C018010, MELO3C018011, MELO3C018012, MELO3C018013, MELO3C018014,
MELO3C018015, MELO3C018017, MELO3C018018, MELO3C018020, MELO3C018024, MELO3C018025, MELO3C018026, MELO3C018027, MELO3C018028, MELO3C018029, MELO3C018030, MELO3C018031, MELO3C018032, MELO3C018034, MELO3C018036, MELO3C018037, MELO3C018038, MELO3C018039, MELO3C018043, MELO3C018049, MELO3C018051, MELO3C018052, MELO3C018054, MELO3C018055, MELO3C018056,
MELO3C018061, MELO3C018064, MELO3C018067, MELO3C018074, MELO3C018075, MELO3C018080, MELO3C018081, MELO3C018082, MELO3C018088, MELO3C018089, MELO3C018090, MELO3C018091, MELO3C018097, MELO3C018098, MELO3C018102, MELO3C018103, MELO3C018104, MELO3C018106, MELO3C018108, MELO3C018110, MELO3C018112, MELO3C018114, MELO3C018119, MELO3C018120, MELO3C018121,
MELO3C018122, MELO3C018127, MELO3C018130, MELO3C018131, MELO3C018132, MELO3C018134, MELO3C018135, MELO3C018138, MELO3C018139, MELO3C018141, MELO3C018143, MELO3C018144, MELO3C018147, MELO3C018149, MELO3C018155, MELO3C018156, MELO3C018157, MELO3C018159, MELO3C018160, MELO3C018161, MELO3C018162, MELO3C018164, MELO3C018166, MELO3C018168, MELO3C018169,
MELO3C018174, MELO3C018179, MELO3C018181, MELO3C018183, MELO3C018184, MELO3C018185, MELO3C018189, MELO3C018190, MELO3C018195, MELO3C018199, MELO3C018203, MELO3C018207, MELO3C018209, MELO3C018211, MELO3C018212, MELO3C018214, MELO3C018216, MELO3C018217, MELO3C018219, MELO3C018220, MELO3C018221, MELO3C018223, MELO3C018228, MELO3C018229, MELO3C018231,
MELO3C018232, MELO3C018233, MELO3C018237, MELO3C018238, MELO3C018242, MELO3C018247, MELO3C018248, MELO3C018249, MELO3C018253, MELO3C018254, MELO3C018255, MELO3C018256, MELO3C018259, MELO3C018260, MELO3C018261, MELO3C018268, MELO3C018276, MELO3C018287, MELO3C018290, MELO3C018292, MELO3C018297, MELO3C018305, MELO3C018306, MELO3C018309, MELO3C018312,
MELO3C018314, MELO3C018316, MELO3C018328, MELO3C018330, MELO3C018331, MELO3C018332, MELO3C018337, MELO3C018339, MELO3C018340, MELO3C018342, MELO3C018343, MELO3C018344, MELO3C018345, MELO3C018350, MELO3C018351, MELO3C018353, MELO3C018356, MELO3C018358, MELO3C018362, MELO3C018365, MELO3C018366, MELO3C018367, MELO3C018369, MELO3C018370, MELO3C018371,
MELO3C018372, MELO3C018374, MELO3C018379, MELO3C018380, MELO3C018381, MELO3C018382, MELO3C018385, MELO3C018386, MELO3C018387, MELO3C018389, MELO3C018390, MELO3C018392, MELO3C018394, MELO3C018395, MELO3C018396, MELO3C018397, MELO3C018405, MELO3C018406, MELO3C018407, MELO3C018410, MELO3C018411, MELO3C018412, MELO3C018414, MELO3C018415, MELO3C018417,
MELO3C018418, MELO3C018420, MELO3C018423, MELO3C018425, MELO3C018426, MELO3C018429, MELO3C018430, MELO3C018431, MELO3C018432, MELO3C018433, MELO3C018434, MELO3C018435, MELO3C018436, MELO3C018437, MELO3C018438, MELO3C018439, MELO3C018440, MELO3C018441, MELO3C018442, MELO3C018445, MELO3C018446, MELO3C018447, MELO3C018448, MELO3C018449, MELO3C018451

Regulon: MELO3C006159 targets
